One subsystem of EMBL GEMs Azonexus hydrophilus DSM 23864, a genome-scale metabolic model of Azonexus hydrophilus DSM 23864: 3 reactions and 5 genes.
The model file names no subsystems; reactions are grouped by the subsystem or pathway that their identifiers have in BiGG, VMH, KEGG or MetaCyc, so a group may be only a fragment of its pathway.

1. FRD5, EC 1.3.99.1
   Fumarate + Menaquinol 6 -> Succinate + Menaquinone 6  (cytosol)
   Genes: WP_028995520.1 and WP_051295460.1 and WP_081700241.1

2. Pyruvate dehydrogenase (dihydrolipoamide dehydrogenase) reversible, EC 1.8.1.4
   NAD+ + Dihydrolipoamide -> H+ + NADH + Lipoamide  (cytosol)
   Genes: WP_028995012.1

3. Oxoglutarate dehydrogenase (lipoamide), EC 1.2.4.2
   2-Oxoglutarate + H+ + Lipoamide <-> CO2 + S Succinyldihydrolipoamide  (cytosol)
   Genes: WP_028995010.1

Subsystem: TCA cycle